Organism: Solanum lycopersicum
Source: MapMan bin assignment (MapMan store resource 539)

Genes assigned to this bin (5):
TMP, LOC101266183, LOC101245826, Solyc02g030130, LOC101262630

MapMan bin: Protein homeostasis > proteolysis > serine-type peptidase activities > S8-class protease (subtilisin) families > protease (SBT2)
Identifier: 19.4.2.1.2
Parent bin: Protein homeostasis > proteolysis > serine-type peptidase activities > S8-class protease (subtilisin) families
